Target: A6K7K8
Organism: Rattus norvegicus (translated from human by orthology)
Evidence: text mining, prediction, high-throughput screens or automatic expansion of pathway diagrams; not curated as such by hand
Identifier: A6K7K8

Text-mined or predicted regulation:
1. Transcription factors without a cited paper, each regulates transcription of A6K7K8: A6KC47, Egr1, Foxp1, Hnf4a [PAZAR, DoRothEA confidence D]